Organism: Gregarina niphandrodes. Proteins placed by automatic annotation (unreviewed entries).

Other members. Genes: GNI_022430 (A0A023BBP1)

Pathway: pyridoxal 5'-phosphate salvage (cofactor metabolism) in Gregarina niphandrodes.
